DUMP biosynthesis in Candidatus Methanoperedens nitratireducens

Class: Pyrimidine metabolism. Proteins placed by automatic annotation (unreviewed entries).

Sub-pathway: dUMP from dCTP (dUTP route)
Step 2 of 2: dUTP diphosphatase (EC 3.6.1.23). Genes: dut (ANME2D_01121, A0A062VBK3)
  dUTP + H2O = dUMP + diphosphate + H(+) [RHEA:10248]
